L-isoleucine biosynthesis in Cyclonatronum proteinivorum

Class: Amino-acid biosynthesis. Proteins placed by automatic annotation (unreviewed entries).

Sub-pathway: L-isoleucine from 2-oxobutanoate
Step 4 of 4: branched-chain-amino-acid transaminase (EC 2.6.1.42). Genes: CYPRO_2296 (A0A345UM40)
  L-leucine + 2-oxoglutarate = 4-methyl-2-oxopentanoate + L-glutamate [RHEA:18321]
  L-valine + 2-oxoglutarate = 3-methyl-2-oxobutanoate + L-glutamate [RHEA:24813]
  L-isoleucine + 2-oxoglutarate = (S)-3-methyl-2-oxopentanoate + L-glutamate [RHEA:24801]
